Organism: Chloropicon primus. Proteins placed by automatic annotation (unreviewed entries).

Sub-pathway: L-glutamate 5-semialdehyde from L-glutamate
Step 2 of 2: glutamate-5-semialdehyde dehydrogenase (EC 1.2.1.41). Genes: A3770_04p29370 (A0A5B8MJ41)
  L-glutamate 5-semialdehyde + phosphate + NADP(+) = L-glutamyl 5-phosphate + NADPH + H(+) [RHEA:19541]

Sub-pathway: L-glutamate 5-semialdehyde from L-ornithine
Step 1 of 1: ornithine aminotransferase (EC 2.6.1.13). Genes: A3770_15p73990 (A0A5B8MX46)
  a 2-oxocarboxylate + L-ornithine = L-glutamate 5-semialdehyde + an L-alpha-amino acid [RHEA:13877]

Sub-pathway: L-proline from L-glutamate 5-semialdehyde
Step 1 of 1: pyrroline-5-carboxylate reductase (EC 1.5.1.2). Genes: A3770_05p39640 (A0A5B8MLQ8)
  L-proline + NADP(+) = (S)-1-pyrroline-5-carboxylate + NADPH + 2 H(+) [RHEA:14109]
  L-proline + NAD(+) = (S)-1-pyrroline-5-carboxylate + NADH + 2 H(+) [RHEA:14105]

Pathway: L-proline biosynthesis (amino-acid biosynthesis) in Chloropicon primus.
